Organism: Cohaesibacter celericrescens. Proteins placed by automatic annotation (unreviewed entries).

Sub-pathway: L-threonine from L-aspartate
Step 2 of 5: aspartate-semialdehyde dehydrogenase (EC 1.2.1.11). Genes: asd (C0081_15980, A0A2N5XPM0)
  L-aspartate 4-semialdehyde + phosphate + NADP(+) = 4-phospho-L-aspartate + NADPH + H(+) [RHEA:24284]
Step 4 of 5: homoserine kinase (EC 2.7.1.39). Genes: thrB (C0081_21885, A0A2N5XKJ7)
  L-homoserine + ATP = O-phospho-L-homoserine + ADP + H(+) [RHEA:13985]
Step 5 of 5: threonine synthase (EC 4.2.3.1). Genes: C0081_21990 (A0A2N5XKL6)
  O-phospho-L-homoserine + H2O = L-threonine + phosphate [RHEA:10840]

Not placed at a step:
Other members. Genes: C0081_03475 (A0A2N5XVX2)

Pathway: L-threonine biosynthesis (amino-acid biosynthesis) in Cohaesibacter celericrescens.
